Pathway: Starch and sucrose metabolism - Methanogenic archaeon ISO4-H5
KEGG pathway marc00500
Organism: Methanogenic archaeon ISO4-H5 (Prokaryotes > Archaea > Thermoplasmatota > unclassified Thermoplasmata)
Genes are placed on KEGG's reference pathway by orthology. The organism may not use every step.
Class: Metabolism > Carbohydrate metabolism

[Reactions]
D-Glucose 1-phosphate <=> D-Glucose 6-phosphate (R08639, EC 5.4.2.2). Catalysed by phosphomannomutase / phosphoglucomutase: AR505_1608.
D-Glucose 1-phosphate => CDP-glucose. CTP + D-Glucose 1-phosphate <=> Diphosphate + CDP-glucose (R00956, EC 2.7.7.33). Catalysed by glucose-1-phosphate cytidylyltransferase: AR505_0549.
D-Glucose 6-phosphate <=> D-Fructose 6-phosphate (R00771, EC 5.3.1.9). Catalysed by glucose/mannose-6-phosphate isomerase: AR505_0560, AR505_1769.
